Thiamine diphosphate biosynthesis in Acaryochloris thomasi RCC1774

Class: Cofactor biosynthesis. Proteins placed by automatic annotation (unreviewed entries).

Sub-pathway: thiamine phosphate from 4-amino-2-methyl-5-diphosphomethylpyrimidine and 4-methyl-5-(2-phosphoethyl)-thiazole
Step 1 of 1: thiamine phosphate synthase (EC 2.5.1.3). Genes: thiE_1 (C1752_01337, A0A2W1K0T9)
  2-[(2R,5Z)-2-carboxy-4-methylthiazol-5(2H)-ylidene]ethyl phosphate + 4-amino-2-methyl-5-(diphosphooxymethyl)pyrimidine + 2 H(+) = thiamine phosphate + CO2 + diphosphate [RHEA:47844]
  4-methyl-5-(2-phosphooxyethyl)-thiazole + 4-amino-2-methyl-5-(diphosphooxymethyl)pyrimidine + H(+) = thiamine phosphate + diphosphate [RHEA:22328]
  2-(2-carboxy-4-methylthiazol-5-yl)ethyl phosphate + 4-amino-2-methyl-5-(diphosphooxymethyl)pyrimidine + 2 H(+) = thiamine phosphate + CO2 + diphosphate [RHEA:47848]

Sub-pathway: thiamine diphosphate from thiamine phosphate
Step 1 of 1: thiamine-phosphate kinase (EC 2.7.4.16). Genes: thiL_1 (C1752_00644, A0A2W1JYU1)
  thiamine phosphate + ATP = thiamine diphosphate + ADP [RHEA:15913]

Not placed at a step:
Member: glycine oxidase (EC 1.4.3.19). Genes: hcnC_1 (C1752_00485, A0A2W1K0T0)
  glycine + O2 + H2O = glyoxylate + H2O2 + NH4(+) [RHEA:11532]
Member: phosphomethylpyrimidine synthase (EC 4.1.99.17). Genes: thiC_1 (C1752_01359, A0A2W1JLQ7)
  5-amino-1-(5-phospho-beta-D-ribosyl)imidazole + S-adenosyl-L-methionine = 4-amino-2-methyl-5-(phosphooxymethyl)pyrimidine + CO + 5'-deoxyadenosine + formate + L-methionine + 3 H(+) [RHEA:24840]
Member: thiazole synthase (EC 2.8.1.10). Genes: thiG_1 (C1752_00724, A0A2W1JMX4)
  [ThiS sulfur-carrier protein]-C-terminal-Gly-aminoethanethioate + 2-iminoacetate + 1-deoxy-D-xylulose 5-phosphate = [ThiS sulfur-carrier protein]-C-terminal Gly-Gly + 2-[(2R,5Z)-2-carboxy-4-methylthiazol-5(2H)-ylidene]ethyl phosphate + 2 H2O + H(+) [RHEA:26297]
